EMBL GEMs Natronincola peptidivorans DSM 18979: Lysine biosynthesis
Organism: Natronincola peptidivorans DSM 18979
3 reactions and 2 genes.
The model file names no subsystems; reactions are grouped by the subsystem or pathway that their identifiers have in BiGG, VMH, KEGG or MetaCyc, so a group may be only a fragment of its pathway.

1. L-2,3,4,5-tetrahydrodipicolinate N2-acetyltransferase, EC 2.3.1.89
   Acetyl-CoA + H2O + 2,3,4,5-Tetrahydrodipicolinate => CoA + N-Acetyl-L-2-amino-6-oxopimelate  (cytosol)
   Genes: WP_090445796.1

2. E N-acetyl-L,L-diaminopimelate aminotransferase, EC 2.6.1.-
   L-Glutamate + N-Acetyl-L-2-amino-6-oxopimelate <=> 2-Oxoglutarate + N6-Acetyl-LL-2,6-diaminoheptanedioate  (cytosol)
   Genes: WP_090446042.1

3. N-acetyl-L,L-diaminopimelate deacetylase, EC 3.5.1.47
   H2O + N6-Acetyl-LL-2,6-diaminoheptanedioate <=> LL-2,6-Diaminoheptanedioate + Acetate  (cytosol)